A KEGG organism pathway
Organism: Vibrio neptunius (Prokaryotes > Bacteria > other Gammaproteobacteria > Vibrio)
The steps and any description are KEGG's general ones. This genome's genes are matched to them by orthology.
Only part of this genome's gene assignments is listed here.

Reaction sequence 1 (genes listed for only part of it)
1) D-Glucose 1-phosphate => dTDP-glucose. dTTP + D-Glucose 1-phosphate <=> Diphosphate + dTDP-glucose (R02328, EC 2.7.7.24). Catalysed by glucose-1-phosphate thymidylyltransferase: rfbA (KW548_01175).
2) dTDP-glucose => dTDP-4-oxo-6-deoxy-D-glucose. dTDP-glucose <=> dTDP-4-oxo-6-deoxy-D-glucose + H2O (R06513, EC 4.2.1.46). Catalysed by dTDP-glucose 4,6-dehydratase: rfbB (KW548_01180).
3) dTDP-4-oxo-6-deoxy-D-glucose <=> dTDP-4-dehydro-beta-L-rhamnose (R06514, EC 5.1.3.13). Catalysed by dTDP-4-dehydrorhamnose 3,5-epimerase: KW548_01130.
4) dTDP-4-dehydro-beta-L-rhamnose => dTDP-L-rhamnose. Reaction R02777.

This pathway is Polyketide sugar unit biosynthesis - Vibrio neptunius.
KEGG pathway vnp00523
Class: Metabolism > Metabolism of terpenoids and polyketides
